Transport, Outer Membrane Porin in Thioalkalivibrio thiocyanoxidans ARh2
Subsystem of EMBL GEMs Thioalkalivibrio thiocyanoxidans ARh2, a genome-scale metabolic model of Thioalkalivibrio thiocyanoxidans ARh2. It holds 48 reactions and 2 genes.
The model file names no subsystems; reactions are grouped by the subsystem or pathway that their identifiers have in BiGG, VMH, KEGG or MetaCyc, so a group may be only a fragment of its pathway.

reaction | equation | compartment | EC | gene rule | PMID
3PEPTtex: LalaDgluMdap (tripeptide) transport via diffusion (extracellular to periplasm) | L-alanine-D-glutamate-meso-2,6-diaminoheptanedioate [extracellular space] <=> L-alanine-D-glutamate-meso-2,6-diaminoheptanedioate [periplasm] | several | - | - | -
ACtex: Acetate transport via diffusion (extracellular to periplasm) | Acetate [extracellular space] <=> Acetate [periplasm] | several | - | WP_018864348.1 | -
AGMtex: Agmatine transport via diffusion (extracellular to periplasm) | Agmatine [extracellular space] <=> Agmatine [periplasm] | several | - | - | -
BUTtex: Butyrate transport via diffusion (extracellular to periplasm) | Butyrate (n-C4:0) [extracellular space] <=> Butyrate (n-C4:0) [periplasm] | several | - | WP_018864348.1 | -
CA2tex: Calcium (Ca+2) transport via diffusion (extracellular to periplasm) | Calcium [extracellular space] <=> Calcium [periplasm] | several | 3.6.3.8 | WP_018864348.1 | -
CD2tex: Cadmium (Cd+2) transport via diffusion (extracellular to periplasm) | Cadmium [extracellular space] <=> Cadmium [periplasm] | several | - | WP_018864348.1 | -
CGLYtex: L-Cysteinylglycine transport via diffusion (extracellular to periplasm) | Cys-Gly [extracellular space] <=> Cys-Gly [periplasm] | several | - | - | -
CHLtex: Choline transport via diffusion (extracellular to periplasm) | Choline [extracellular space] <=> Choline [periplasm] | several | - | - | -
CLtex: Chloride (Cl-1) transport via diffusion (extracellular to periplasm) | Chloride [extracellular space] <=> Chloride [periplasm] | several | - | WP_018864348.1 | -
CO2tex: CO2 transport via diffusion (extracellular to periplasm) | CO2 [extracellular space] <=> CO2 [periplasm] | several | - | WP_018864348.1 | -
COBALT2tex: Cobalt (Co+2) transport via diffusion (extracellular to periplasm) | Co2+ [extracellular space] <=> Co2+ [periplasm] | several | - | WP_018864348.1 | -
CU2tex: Copper (Cu+2) transport via diffusion (extracellular to periplasm) | Cu2+ [extracellular space] <=> Cu2+ [periplasm] | several | - | WP_018864348.1 | -
CUtex: Copper (Cu+1) transport via diffusion (extracellular to periplasm) | Cu+ [extracellular space] <=> Cu+ [periplasm] | several | - | WP_018864348.1 | -
CYStex: L-cysteine transport via diffusion (extracellular to periplasm) | L-Cysteine [extracellular space] <=> L-Cysteine [periplasm] | several | - | - | -
ETOHtex: Ethanol transport via diffusion (extracellular to periplasm) | Ethanol [extracellular space] <=> Ethanol [periplasm] | several | - | WP_018864348.1 | -
FE2tex: Iron (II) transport via diffusion (extracellular to periplasm) | Fe2+ [extracellular space] <=> Fe2+ [periplasm] | several | - | WP_018864348.1 | -
FE3tex: Iron (III) transport via diffusion (extracellular to periplasm) | Fe3+ [extracellular space] <=> Fe3+ [periplasm] | several | - | WP_018864348.1 | -
FORtex: Formate transport via diffusion (extracellular to periplasm) | Formate [extracellular space] <=> Formate [periplasm] | several | - | WP_018864348.1 | -
G3PEtex: Glycero-3-phosphoethanolamine transport via diffusion (extracellular to periplasm) | Sn-Glycero-3-phosphoethanolamine [extracellular space] <=> Sn-Glycero-3-phosphoethanolamine [periplasm] | several | - | - | -
GLCtex: Glucose transport via diffusion (extracellular to periplasm) | D-Glucose [extracellular space] <=> D-Glucose [periplasm] | several | - | - | -
GLCURtex: D-glucuronat transport via diffusion (extracellular to periplasm) | D-Glucuronate [extracellular space] <=> D-Glucuronate [periplasm] | several | - | WP_018864348.1 | -
GLUtex: L-glutamate transport via diffusion (extracellular to periplasm) | L-Glutamate [extracellular space] <=> L-Glutamate [periplasm] | several | - | - | -
GLYCtex: Glycerol transport via diffusion (extracellular to periplasm) | Glycerol [extracellular space] <=> Glycerol [periplasm] | several | - | WP_018864348.1 | -
H2Otex: H2O transport via diffusion (extracellular to periplasm) | H2O [extracellular space] <=> H2O [periplasm] | several | - | WP_018864348.1 or WP_026278862.1 (can also be spontaneous) | -
H2tex: Hydrogen transport via diffusion (extracellular to periplasm) | H2 [extracellular space] <=> H2 [periplasm] | several | - | WP_018864348.1 | -
Htex: Proton transport via diffusion (extracellular to periplasm) | H+ [extracellular space] <=> H+ [periplasm] | several | - | WP_018864348.1 | -
HXAtex: Hexanoate transport via diffusion (extracellular to periplasm) | Hexanoate (n-C6:0) [extracellular space] <=> Hexanoate (n-C6:0) [periplasm] | several | - | - | -
Ktex: Potassium transport via diffusion (extracellular to periplasm) | Potassium [extracellular space] <=> Potassium [periplasm] | several | - | WP_018864348.1 | -
LEUtex: L-leucine transport via diffusion (extracellular to periplasm) | L-Leucine [extracellular space] <=> L-Leucine [periplasm] | several | - | WP_018864348.1 | -
MEOHtex: Methanol transport via diffusion (extracellular to periplasm) | Methanol [extracellular space] <=> Methanol [periplasm] | several | - | WP_018864348.1 | -
MG2tex: Magnesium (Mg+2) transport via diffusion (extracellular to periplasm) | Magnesium [extracellular space] <=> Magnesium [periplasm] | several | - | WP_018864348.1 | -
MNtex: Manganese (Mn+2) transport via diffusion (extracellular to periplasm) | Mn2+ [extracellular space] <=> Mn2+ [periplasm] | several | - | WP_018864348.1 | -
MOBDtex: Molybdate transport via diffusion (extracellular to periplasm) | Molybdate [extracellular space] <=> Molybdate [periplasm] | several | - | WP_018864348.1 | -
NAtex: Sodium transport via diffusion (extracellular to periplasm) | Sodium [extracellular space] <=> Sodium [periplasm] | several | - | WP_018864348.1 | -
NH4tex: Ammonia transport via diffusion (extracellular to periplasm) | Ammonium [extracellular space] <=> Ammonium [periplasm] | several | - | WP_018864348.1 (can also be spontaneous) | -
NI2tex: Nickel transport via diffusion (extracellular to periplasm) | Nickel [extracellular space] <=> Nickel [periplasm] | several | - | WP_018864348.1 | -
NO2tex: Nitrite transport via diffusion (extracellular to periplasm) | Nitrite [extracellular space] <=> Nitrite [periplasm] | several | - | WP_018864348.1 | -
NO3tex: Nitrate transport via diffusion (extracellular to periplasm) | Nitrate [extracellular space] <=> Nitrate [periplasm] | several | - | WP_018864348.1 | -
PItex: Phosphate transport via diffusion (extracellular to periplasm) | Phosphate [extracellular space] <=> Phosphate [periplasm] | several | - | WP_018864348.1 | -
PPAtex: Propionate transport via diffusion | Propionate (n-C3:0) [extracellular space] <=> Propionate (n-C3:0) [periplasm] | several | - | WP_018864348.1 | -
PPPNtex: 3-phenylpropionate transport via diffusion (extracellular to periplasm) | Phenylpropanoate [extracellular space] <=> Phenylpropanoate [periplasm] | several | - | - | -
PROGLYtex: L-Prolinylglycine transport via diffusion (extracellular to periplasm) | L-Prolinylglycine [extracellular space] <=> L-Prolinylglycine [periplasm] | several | - | - | -
PYRtex: Pyruvate transport via diffusion (extracellular to periplasm) | Pyruvate [extracellular space] <=> Pyruvate [periplasm] | several | - | WP_018864348.1 | -
SO4tex: Sulfate transport via diffusion (extracellular to periplasm) | Sulfate [extracellular space] <=> Sulfate [periplasm] | several | - | WP_018864348.1 | -
TSULtex: Thiosulfate transport via diffusion (extracellular to periplasm) | Thiosulfate [extracellular space] <=> Thiosulfate [periplasm] | several | - | WP_018864348.1 | -
UMPtex: UMP transport via diffusion (extracellular to periplasm) | UMP [extracellular space] <=> UMP [periplasm] | several | - | - | -
VALtex: L-valine transport via diffusion (extracellular to periplasm) | L-Valine [extracellular space] <=> L-Valine [periplasm] | several | - | WP_018864348.1 | -
Zn2tex: Zinc (Zn+2) transport via diffusion (extracellular to periplasm) | Zinc [extracellular space] <=> Zinc [periplasm] | several | - | WP_018864348.1 | -

Genes: WP_018864348.1, WP_026278862.1